Organism: Volvox carteri
Source: PlantRegMap
Method: promoter scan with the factor's binding motif, no further support

Genes with the motif in their promoter (144):
Vocar.0001s0262, Vocar.0001s0366, Vocar.0001s0410, Vocar.0001s0436, Vocar.0001s0574, Vocar.0001s0654, Vocar.0001s0823, Vocar.0001s1075, Vocar.0001s1197, Vocar.0001s1207, Vocar.0001s1383, Vocar.0001s1386, Vocar.0001s1412, Vocar.0001s1772, Vocar.0002s0151, Vocar.0002s0152, Vocar.0002s0219, Vocar.0002s0413, Vocar.0003s0102, Vocar.0003s0202, Vocar.0003s0232, Vocar.0003s0298, Vocar.0003s0348, Vocar.0003s0438, Vocar.0003s0471,
Vocar.0004s0060, Vocar.0004s0155, Vocar.0004s0321, Vocar.0004s0333, Vocar.0004s0354, Vocar.0004s0358, Vocar.0004s0371, Vocar.0005s0060, Vocar.0005s0225, Vocar.0005s0275, Vocar.0005s0312, Vocar.0005s0401, Vocar.0006s0066, Vocar.0006s0143, Vocar.0006s0251, Vocar.0006s0277, Vocar.0006s0468, Vocar.0007s0045, Vocar.0007s0171, Vocar.0007s0278, Vocar.0007s0327, Vocar.0008s0232, Vocar.0008s0244, Vocar.0008s0245, Vocar.0008s0318,
Vocar.0008s0356, Vocar.0008s0367, Vocar.0008s0415, Vocar.0009s0044, Vocar.0009s0058, Vocar.0009s0069, Vocar.0009s0128, Vocar.0009s0129, Vocar.0009s0131, Vocar.0009s0163, Vocar.0009s0306, Vocar.0009s0362, Vocar.0011s0135, Vocar.0012s0020, Vocar.0012s0196, Vocar.0012s0204, Vocar.0012s0222, Vocar.0013s0072, Vocar.0013s0094, Vocar.0013s0120, Vocar.0013s0242, Vocar.0014s0028, Vocar.0014s0150, Vocar.0014s0184, Vocar.0015s0073,
Vocar.0015s0074, Vocar.0015s0099, Vocar.0015s0253, Vocar.0015s0365, Vocar.0016s0057, Vocar.0016s0058, Vocar.0016s0102, Vocar.0016s0104, Vocar.0016s0141, Vocar.0016s0195, Vocar.0017s0001, Vocar.0017s0009, Vocar.0017s0046, Vocar.0017s0065, Vocar.0018s0080, Vocar.0018s0197, Vocar.0019s0044, Vocar.0020s0021, Vocar.0020s0058, Vocar.0020s0100, Vocar.0020s0123, Vocar.0021s0057, Vocar.0021s0118, Vocar.0021s0149, Vocar.0021s0153,
Vocar.0022s0146, Vocar.0022s0147, Vocar.0022s0181, Vocar.0022s0182, Vocar.0023s0003, Vocar.0023s0068, Vocar.0023s0193, Vocar.0024s0069, Vocar.0024s0129, Vocar.0025s0178, Vocar.0026s0065, Vocar.0026s0066, Vocar.0026s0071, Vocar.0026s0169, Vocar.0026s0170, Vocar.0027s0021, Vocar.0027s0022, Vocar.0027s0090, Vocar.0027s0105, Vocar.0027s0119, Vocar.0028s0016, Vocar.0029s0029, Vocar.0029s0110, Vocar.0031s0061, Vocar.0032s0055,
Vocar.0034s0068, Vocar.0035s0070, Vocar.0035s0072, Vocar.0035s0116, Vocar.0035s0122, Vocar.0036s0124, Vocar.0038s0016, Vocar.0040s0017, Vocar.0040s0090, Vocar.0041s0031, Vocar.0043s0029, Vocar.0044s0059, Vocar.0046s0018, Vocar.0063s0034, Vocar.0064s0035, Vocar.0067s0009, Vocar.0068s0002, Vocar.0070s0009, Vocar.0070s0015

Regulon: Vocar.0024s0002 targets
